Pathway: Ether lipid metabolism - Scomber japonicus (chub mackerel)
KEGG pathway sjo00565
Organism: Scomber japonicus (chub mackerel) (Eukaryotes > Animals > Fishes > other Teleostei)
The steps and any description are KEGG's general ones. This genome's genes are matched to them by orthology.
Class: Metabolism > Lipid metabolism

## Sulfoglycolipids biosynthesis, ceramide/1-alkyl-2-acylglycerol => sulfatide/seminolipid (module M00067, complete in this genome)
1. N-Acylsphingosine => Galactosylceramide. UDP-alpha-D-galactose + N-Acylsphingosine <=> UDP + Galactosylceramide (R01500, EC 2.4.1.47). Catalysed by ceramide galactosyltransferase: ugt8 (128370901).
2. Galactosylceramide => Sulfatide. 3'-Phosphoadenylyl sulfate + Galactosylceramide <=> Adenosine 3',5'-bisphosphate + Sulfatide (R04017, EC 2.8.2.11). Catalysed by galactosylceramide sulfotransferase: gal3st1a (128365200), gal3st1b (128379838).
3. New starting compound: 1-Alkyl-2-acylglycerol => Galactosyl-1-alkyl-2-acylglycerol. 1-Alkyl-2-acylglycerol + UDP-alpha-D-galactose <=> Galactosyl-1-alkyl-2-acylglycerol + UDP (R10804, EC 2.4.1.47). Catalysed by ceramide galactosyltransferase: ugt8.
4. Galactosyl-1-alkyl-2-acylglycerol => Seminolipid. 3'-Phosphoadenylyl sulfate + Galactosyl-1-alkyl-2-acylglycerol <=> Adenosine 3',5'-bisphosphate + Seminolipid (R10805, EC 2.8.2.11). Catalysed by galactosylceramide sulfotransferase: gal3st1a, gal3st1b.

## Further reactions
1-(1-Alkenyl)-sn-glycero-3-phosphocholine => sn-Glycero-3-phosphocholine. 1-(1-Alkenyl)-sn-glycero-3-phosphocholine + H2O <=> Aldehyde + sn-Glycero-3-phosphocholine (R02745, EC 3.3.2.2). Catalysed by alkenylglycerophosphocholine hydrolase: tmem86a (128359081), tmem86b (128378740).
sn-Glycero-3-phosphoethanolamine => 1-(1-Alkenyl)-sn-glycero-3-phosphoethanolamine. 1-(1-Alkenyl)-sn-glycero-3-phosphoethanolamine + H2O <=> Aldehyde + sn-Glycero-3-phosphoethanolamine (R03415, EC 3.3.2.2). Catalysed by alkenylglycerophosphocholine hydrolase: tmem86a, tmem86b.
1-(1-Alkenyl)-sn-glycero-3-phosphoethanolamine => O-1-Alk-1-enyl-2-acyl-sn-glycero-3-phosphoethanolamine. Acyl-CoA + 1-(1-Alkenyl)-sn-glycero-3-phosphoethanolamine <=> CoA + O-1-Alk-1-enyl-2-acyl-sn-glycero-3-phosphoethanolamine (R04413, EC 2.3.1.121). Catalysed by lysophospholipid acyltransferase: lpcat4 (128383529).
O-1-Alk-1-enyl-2-acyl-sn-glycero-3-phosphoethanolamine => 1-(1-Alkenyl)-sn-glycero-3-phosphoethanolamine. O-1-Alk-1-enyl-2-acyl-sn-glycero-3-phosphoethanolamine + H2O <=> 1-(1-Alkenyl)-sn-glycero-3-phosphoethanolamine + Carboxylate (R07379, EC 3.1.1.4). Catalysed by secretory phospholipase A2: 128364951, pla2g1b (128365291), 128369248, pla2g12b (128372916), pla2g10 (128379598), pla2g12a (128380279), 128380415, 128380682, 128380696; phospholipase B1, membrane-associated: plb1 (128374913), 128376862; cytosolic phospholipase A2: pla2g4ab (128361999), 128378651, 128378654; calcium-independent phospholipase A2: pla2g6 (128375057); HRAS-like suppressor 3: 128362898, 128363225, 128363271, 128375259.
1-(1-Alkenyl)-sn-glycero-3-phosphoethanolamine => 1-(1-Alkenyl)-sn-glycerol. 1-(1-Alkenyl)-sn-glycero-3-phosphoethanolamine + H2O <=> 1-(1-Alkenyl)-sn-glycerol + Ethanolamine phosphate (R07380, EC 3.1.4.-). Catalysed by ectonucleotide pyrophosphatase/phosphodiesterase family member 6: enpp6 (128363488).
1-(1-Alkenyl)-sn-glycero-3-phosphoethanolamine => 1-(1-Alkenyl)-sn-glycero-3-phosphate. 1-(1-Alkenyl)-sn-glycero-3-phosphoethanolamine + H2O <=> 1-(1-Alkenyl)-sn-glycero-3-phosphate + Ethanolamine (R07388, EC 3.1.4.39). Catalysed by ectonucleotide pyrophosphatase/phosphodiesterase family member 2: enpp2 (128366069); lysophospholipase D: gdpd1 (128360140), gdpd3a (128379000).
O-1-Alk-1-enyl-2-acyl-sn-glycero-3-phosphoethanolamine <=> 1-Alkenyl-2-acylglycerol. O-1-Alk-1-enyl-2-acyl-sn-glycero-3-phosphoethanolamine + CMP <=> 1-Alkenyl-2-acylglycerol + CDP-ethanolamine (R07384, EC 2.7.8.1). Catalysed by ethanolaminephosphotransferase: selenoi (128377343); choline/ethanolamine phosphotransferase: cept1b (128356096).
O-1-Alk-1-enyl-2-acyl-sn-glycero-3-phosphoethanolamine => 2-Acyl-1-(1-alkenyl)-sn-glycero-3-phosphate. O-1-Alk-1-enyl-2-acyl-sn-glycero-3-phosphoethanolamine + H2O <=> 2-Acyl-1-(1-alkenyl)-sn-glycero-3-phosphate + Ethanolamine (R07385, EC 3.1.4.4). Catalysed by phospholipase D1/2: pld2 (128371653), pld1a (128374834), pld1b (128382173); phospholipase D3/4: pld3 (128360735), pld7 (128362684), 128374954.
1-Alkyl-2-acetyl-sn-glycerol => 2-Acetyl-1-alkyl-sn-glycero-3-phosphocholine. CDP-choline + 1-Alkyl-2-acetyl-sn-glycerol <=> CMP + 2-Acetyl-1-alkyl-sn-glycero-3-phosphocholine (R04321, EC 2.7.8.2). Catalysed by diacylglycerol cholinephosphotransferase: chpt1 (128385310); choline/ethanolamine phosphotransferase: cept1b.
2-Acetyl-1-alkyl-sn-glycero-3-phosphocholine => 1-Organyl-2-lyso-sn-glycero-3-phosphocholine. 2-Acetyl-1-alkyl-sn-glycero-3-phosphocholine + H2O <=> 1-Organyl-2-lyso-sn-glycero-3-phosphocholine + Acetate (R04452, EC 3.1.1.47). Catalysed by platelet-activating factor acetylhydrolase: pla2g7 (128377303); platelet-activating factor acetylhydrolase IB subunit beta/gamma: pafah1b3 (128366699), pafah1b2 (128371208).
1-Organyl-2-lyso-sn-glycero-3-phosphocholine => 2-Acetyl-1-alkyl-sn-glycero-3-phosphocholine. Acetyl-CoA + 1-Organyl-2-lyso-sn-glycero-3-phosphocholine <=> CoA + 2-Acetyl-1-alkyl-sn-glycero-3-phosphocholine (R03437, EC 2.3.1.67). Catalysed by lysophosphatidylcholine acyltransferase / lyso-PAF acetyltransferase: lpcat2 (128360734), 128366845, lpcat1 (128374245); lysophospholipid acyltransferase: lpcat4.
1-Organyl-2-lyso-sn-glycero-3-phosphocholine => 1-Radyl-2-acyl-sn-glycero-3-phosphocholine. Acyl-CoA + 1-Organyl-2-lyso-sn-glycero-3-phosphocholine <=> CoA + 1-Radyl-2-acyl-sn-glycero-3-phosphocholine (R03438, EC 2.3.1.23). Catalysed by lysophosphatidylcholine acyltransferase / lyso-PAF acetyltransferase: lpcat2, 128366845, lpcat1.
1-Radyl-2-acyl-sn-glycero-3-phosphocholine => 1-Organyl-2-lyso-sn-glycero-3-phosphocholine. 1-Radyl-2-acyl-sn-glycero-3-phosphocholine + H2O <=> 1-Organyl-2-lyso-sn-glycero-3-phosphocholine + Carboxylate (R07387, EC 3.1.1.4). Catalysed by secretory phospholipase A2: 128364951, pla2g1b, 128369248, pla2g12b, pla2g10, pla2g12a, 128380415, 128380682, 128380696; phospholipase B1, membrane-associated: plb1, 128376862; cytosolic phospholipase A2: pla2g4ab, 128378651, 128378654; calcium-independent phospholipase A2: pla2g6; HRAS-like suppressor 3: 128362898, 128363225, 128363271, 128375259.
2-Acyl-1-alkyl-sn-glycero-3-phosphate => 1-Alkyl-2-acylglycerol. 2-Acyl-1-alkyl-sn-glycero-3-phosphate + H2O <=> 1-Alkyl-2-acylglycerol + Orthophosphate (R04162, EC 3.1.3.4). Catalysed by phospholipid phosphatase: plpp3 (128362106), plpp2b (128362221), 128365105, 128369342, 128372529, plpp2a (128375696), ppap2d (128379552), plpp1a (128380368).
1-Alkyl-2-acylglycerol => 1-Alkyl-2-acylglycerophosphoethanolamine. CDP-ethanolamine + 1-Alkyl-2-acylglycerol <=> CMP + 1-Alkyl-2-acylglycerophosphoethanolamine (R06364, EC 2.7.8.1). Catalysed by ethanolaminephosphotransferase: selenoi; choline/ethanolamine phosphotransferase: cept1b.
1-Alkyl-2-acylglycerophosphoethanolamine => O-1-Alk-1-enyl-2-acyl-sn-glycero-3-phosphoethanolamine. 1-Alkyl-2-acylglycerophosphoethanolamine + 2 Ferrocytochrome b5 + Oxygen + 2 H+ <=> O-1-Alk-1-enyl-2-acyl-sn-glycero-3-phosphoethanolamine + 2 Ferricytochrome b5 + 2 H2O (R04571, EC 1.14.19.77). Catalysed by plasmanylethanolamine desaturase: peds1b (128357398), peds1a (128358946).
1-Alkyl-2-acylglycerol => 1-Radyl-2-acyl-sn-glycero-3-phosphocholine. 1-Alkyl-2-acylglycerol + CDP-choline <=> 1-Radyl-2-acyl-sn-glycero-3-phosphocholine + CMP (R07389, EC 2.7.8.2). Catalysed by diacylglycerol cholinephosphotransferase: chpt1; choline/ethanolamine phosphotransferase: cept1b.
Acylglycerone phosphate => O-Alkylglycerone phosphate. Acylglycerone phosphate + Long-chain alcohol <=> O-Alkylglycerone phosphate + Long-chain acid anion (R04311, EC 2.5.1.26). Catalysed by alkyldihydroxyacetonephosphate synthase: agps (128368428).

## Modules complete in this genome
Sulfoglycolipids biosynthesis, ceramide/1-alkyl-2-acylglycerol => sulfatide/seminolipid (M00067)
